A KEGG organism pathway
Organism: Candidatus Pantoea carbekii US (Prokaryotes > Bacteria > Enterobacteria > Pantoea)
Derived from the reference map by orthology, which does not show that the pathway is active here.

Reactions
  UDP-glucose => UDP-glucuronate. UDP-glucose + H2O + 2 NAD+ <=> UDP-glucuronate + 2 NADH + 2 H+ (R00286, EC 1.1.1.22). Catalysed by UDPglucose 6-dehydrogenase: BMSBPS_0243.
  GDP-4-dehydro-6-deoxy-D-mannose => GDP-4-amino-4,6-dideoxy-alpha-D-mannose. GDP-4-amino-4,6-dideoxy-alpha-D-mannose + 2-Oxoglutarate <=> GDP-4-dehydro-6-deoxy-D-mannose + L-Glutamate (R10460, EC 2.6.1.102). Catalysed by perosamine synthetase: BMSBPS_p0012.
  D-Glucose 1-phosphate <=> UDP-glucose. UTP + D-Glucose 1-phosphate <=> Diphosphate + UDP-glucose (R00289, EC 2.7.7.9). Catalysed by UTP--glucose-1-phosphate uridylyltransferase: BMSBPS_0242.
  N-Acetyl-alpha-D-glucosamine 1-phosphate => UDP-N-acetyl-alpha-D-glucosamine. UTP + N-Acetyl-alpha-D-glucosamine 1-phosphate <=> Diphosphate + UDP-N-acetyl-alpha-D-glucosamine (R00416, EC 2.7.7.23). Catalysed by bifunctional UDP-N-acetylglucosamine pyrophosphorylase / glucosamine-1-phosphate N-acetyltransferase: BMSBPS_0504.

Other genes on the map
  BMSBPS_0244: DTDP-glucose 4 6-dehydratase RfbB [K08679; EC 5.1.3.6]

The pathway described above: O-Antigen nucleotide sugar biosynthesis - Candidatus Pantoea carbekii US
KEGG pathway pck00541
Class: Metabolism > Glycan biosynthesis and metabolism

Modules complete in this genome
  ADP-LDmanHep biosynthesis, sedoheptulose-7P => ADP-LDmanHep (M00064)
